Pathway: Glycerolipid metabolism - Shimwellia blattae
KEGG pathway ebt00561
Organism: Shimwellia blattae (Prokaryotes > Bacteria > Enterobacteria > Shimwellia)
Genes are placed on KEGG's reference pathway by orthology. The organism may not use every step.
Class: Metabolism > Lipid metabolism

Reactions:
  sn-Glycerol 3-phosphate => 1-Acyl-sn-glycerol 3-phosphate. sn-Glycerol 3-phosphate + Acyl-CoA <=> 1-Acyl-sn-glycerol 3-phosphate + CoA (R00851, EC 2.3.1.15). Catalysed by glycerol-3-phosphate O-acyltransferase: plsB (EBL_c36720).
  1-Acyl-sn-glycerol 3-phosphate => Phosphatidate. Phosphatidate + CoA <=> 1-Acyl-sn-glycerol 3-phosphate + Acyl-CoA (R02241, EC 2.3.1.51). Catalysed by 1-acyl-sn-glycerol-3-phosphate acyltransferase: plsC (EBL_c05620).
  Glycerol => sn-Glycerol 3-phosphate. ATP + Glycerol <=> ADP + sn-Glycerol 3-phosphate (R00847, EC 2.7.1.30). Catalysed by glycerol kinase: glpK (EBL_c38670).
  Acyl phosphate + sn-Glycerol 3-phosphate => 1-Acyl-sn-glycerol 3-phosphate. Acyl phosphate + sn-Glycerol 3-phosphate <=> 1-Acyl-sn-glycerol 3-phosphate + Orthophosphate (R12241, EC 2.3.1.275). Catalysed by acyl phosphate:glycerol-3-phosphate acyltransferase: ygiH (EBL_c05360).
  1,2-Diacyl-sn-glycerol => Phosphatidate. ATP + 1,2-Diacyl-sn-glycerol <=> ADP + Phosphatidate (R02240, EC 2.7.1.107). Catalysed by diacylglycerol kinase (ATP): dgkA (EBL_c36710).
  Glycerol <=> Glycerone. Glycerol + NAD+ <=> Glycerone + NADH + H+ (R01034, EC 1.1.1.6). Catalysed by glycerol dehydrogenase: dhaD (EBL_c30240).
  Glycerone => Glycerone phosphate. Phosphoenolpyruvate + Glycerone <=> Pyruvate + Glycerone phosphate (R01012, EC 2.7.1.121). Catalysed by phosphoenolpyruvate---glycerone phosphotransferase subunit DhaK: dhaK2 (EBL_c30260); phosphoenolpyruvate---glycerone phosphotransferase subunit DhaL: dhaL (EBL_c30270); phosphoenolpyruvate---glycerone phosphotransferase subunit DhaM: dhaM (EBL_c30280).
  D-Glycerate => 2-Phospho-D-glycerate. D-Glycerate + ATP <=> 2-Phospho-D-glycerate + ADP (R08572, EC 2.7.1.165). Catalysed by glycerate 2-kinase: garK (EBL_c08380).
  Glycerol <=> D-Glyceraldehyde. Glycerol + NADP+ <=> D-Glyceraldehyde + NADPH + H+ (R01041, EC 1.1.1.2). Catalysed by alcohol dehydrogenase (NADP+): EBL_c19260.
  Glycerol => 3-Hydroxypropanal. Glycerol <=> 3-Hydroxypropanal + H2O (R01047, EC 4.2.1.30). Catalysed by glycerol dehydratase large subunit: dhaB (EBL_c30180); glycerol dehydratase medium subunit: EBL_c29710; glycerol dehydratase small subunit: dhaE (EBL_c29700).
  3-Hydroxypropanal => Propane-1,3-diol. Propane-1,3-diol + NAD+ <=> 3-Hydroxypropanal + NADH + H+ (R03119, EC 1.1.1.202). Catalysed by 1,3-propanediol dehydrogenase: dhaT (EBL_c30200).
  Acyl-[acyl-carrier protein] => Acyl phosphate. Acyl-[acyl-carrier protein] + Orthophosphate <=> Acyl phosphate + Acyl-carrier protein (R12240, EC 2.3.1.274). Catalysed by phosphate acyltransferase: plsX (EBL_c24100).
